EMBL GEMs Gillisia marina CBA3202: Glycine and Serine Metabolism
Organism: Gillisia marina CBA3202
8 reactions and 10 genes.
The model file names no subsystems; reactions are grouped by the subsystem or pathway that their identifiers have in BiGG, VMH, KEGG or MetaCyc, so a group may be only a fragment of its pathway.

1. D-serine dehydrogenase
   Nicotinamide adenine dinucleotide phosphate + D-Serine <=> 2-Aminomalonate semialdehyde + H+ + Nicotinamide adenine dinucleotide phosphate - reduced  (cytosol)

2. L-serine dehydrogenase, EC 1.1.1.276
   Nicotinamide adenine dinucleotide phosphate + L-Serine <=> 2-Aminomalonate semialdehyde + H+ + Nicotinamide adenine dinucleotide phosphate - reduced  (cytosol)
   Genes: WP_010231337.1

3. Glycine hydroxymethyltransferase, reversible, EC 2.1.2.1
   L-Serine + 5,6,7,8-Tetrahydrofolate <=> Glycine + H2O + 5,10-Methylenetetrahydrofolate  (cytosol)
   Genes: WP_010229762.1

4. Glycine C-acetyltransferase, EC 2.3.1.37
   Acetyl-CoA + Glycine <=> L-2-Amino-3-oxobutanoate + Coenzyme A  (cytosol)
   Genes: WP_010227401.1 or WP_010227553.1 or WP_010232450.1

5. Glycerate kinase, EC 2.7.1.31
   ATP + (R)-Glycerate => D-Glycerate 2-phosphate + ADP + H+  (cytosol)

6. Phosphoglycerate dehydrogenase, EC 1.1.1.95
   3-Phospho-D-glycerate + Nicotinamide adenine dinucleotide => 3-Phosphohydroxypyruvate + H+ + Nicotinamide adenine dinucleotide - reduced  (cytosol)
   Genes: WP_010227316.1 or WP_010231305.1 or WP_010232136.1

7. Phosphoserine transaminase, EC 2.6.1.52
   3-Phosphohydroxypyruvate + L-Glutamate => 2-Oxoglutarate + O-Phospho-L-serine  (cytosol)
   Genes: WP_010232135.1

8. L-serine deaminase, EC 4.3.1.19
   L-Serine => Ammonium + Pyruvate  (cytosol)
   Genes: WP_010230719.1